A KEGG organism pathway
Organism: Kaistia sp. 32K (Prokaryotes > Bacteria > Alphaproteobacteria > Kaistia)
Derived from the reference map by orthology, which does not show that the pathway is active here.

[Reaction sequence 1]
Step 1: Propanoyl-CoA => (S)-Methylmalonyl-CoA. ATP + Propanoyl-CoA + HCO3- <=> ADP + Orthophosphate + (S)-Methylmalonyl-CoA (R01859, EC 6.4.1.3). Catalysed by propionyl-CoA carboxylase alpha subunit: K32_27080; propionyl-CoA carboxylase beta subunit: K32_27140.
Step 2: (S)-Methylmalonyl-CoA <=> (R)-Methylmalonyl-CoA. (R)-Methylmalonyl-CoA <=> (S)-Methylmalonyl-CoA (R02765, EC 5.1.99.1). Catalysed by methylmalonyl-CoA/ethylmalonyl-CoA epimerase: K32_23190.
Step 3: (R)-Methylmalonyl-CoA <=> Succinyl-CoA (R00833, EC 5.4.99.2). Catalysed by methylmalonyl-CoA mutase: mutA_1 (K32_02810), mutA_2 (K32_02820).

[Further reactions]
L-Leucine <=> 4-Methyl-2-oxopentanoate. L-Leucine + 2-Oxoglutarate <=> 4-Methyl-2-oxopentanoate + L-Glutamate (R01090, EC 2.6.1.42). Catalysed by branched-chain amino acid aminotransferase: K32_32650.
4-Methyl-2-oxopentanoate + Thiamin diphosphate => 3-Methyl-1-hydroxybutyl-ThPP. 4-Methyl-2-oxopentanoate + Thiamin diphosphate <=> 3-Methyl-1-hydroxybutyl-ThPP + CO2 (R07601, EC 1.2.4.4). Catalysed by 2-oxoisovalerate dehydrogenase E1 component: bkdA (K32_05730).
3-Methyl-1-hydroxybutyl-ThPP + Enzyme N6-(lipoyl)lysine <=> [Dihydrolipoyllysine-residue (2-methylpropanoyl)transferase] S-(3-methylbutanoyl)dihydrolipoyllysine + Thiamin diphosphate (R07602, EC 1.2.4.4). Catalysed by 2-oxoisovalerate dehydrogenase E1 component: bkdA.
Enzyme N6-(dihydrolipoyl)lysine => Enzyme N6-(lipoyl)lysine. Enzyme N6-(dihydrolipoyl)lysine + NAD+ <=> Enzyme N6-(lipoyl)lysine + NADH + H+ (R07618, EC 1.8.1.4). Catalysed by dihydrolipoyl dehydrogenase: K32_20710, K32_42610.
3-Methyl-2-oxobutanoic acid + Thiamin diphosphate => 2-Methyl-1-hydroxypropyl-ThPP. 3-Methyl-2-oxobutanoic acid + Thiamin diphosphate <=> 2-Methyl-1-hydroxypropyl-ThPP + CO2 (R07599, EC 1.2.4.4). Catalysed by 2-oxoisovalerate dehydrogenase E1 component: bkdA.
2-Methyl-1-hydroxypropyl-ThPP + Enzyme N6-(lipoyl)lysine <=> [Dihydrolipoyllysine-residue (2-methylpropanoyl)transferase] S-(2-methylpropanoyl)dihydrolipoyllysine + Thiamin diphosphate (R07600, EC 1.2.4.4). Catalysed by 2-oxoisovalerate dehydrogenase E1 component: bkdA.
(S)-3-Methyl-2-oxopentanoic acid + Thiamin diphosphate => 2-Methyl-1-hydroxybutyl-ThPP. (S)-3-Methyl-2-oxopentanoic acid + Thiamin diphosphate <=> 2-Methyl-1-hydroxybutyl-ThPP + CO2 (R07603, EC 1.2.4.4). Catalysed by 2-oxoisovalerate dehydrogenase E1 component: bkdA.
Enzyme N6-(lipoyl)lysine + 2-Methyl-1-hydroxybutyl-ThPP => [Dihydrolipoyllysine-residue (2-methylpropanoyl)transferase] S-(2-methylbutanoyl)dihydrolipoyllysine + Thiamin diphosphate. 2-Methyl-1-hydroxybutyl-ThPP + Enzyme N6-(lipoyl)lysine <=> [Dihydrolipoyllysine-residue (2-methylpropanoyl)transferase] S-(2-methylbutanoyl)dihydrolipoyllysine + Thiamin diphosphate (R07604, EC 1.2.4.4). Catalysed by 2-oxoisovalerate dehydrogenase E1 component: bkdA.
2-Methylbut-2-enoyl-CoA => (2S,3S)-3-Hydroxy-2-methylbutanoyl-CoA. (2S,3S)-3-Hydroxy-2-methylbutanoyl-CoA <=> 2-Methylbut-2-enoyl-CoA + H2O (R04204, EC 4.2.1.17). Catalysed by enoyl-CoA hydratase: fadB (K32_46520).
Acetyl-CoA <=> Acetoacetyl-CoA. 2 Acetyl-CoA <=> CoA + Acetoacetyl-CoA (R00238, EC 2.3.1.9). Catalysed by acetyl-CoA C-acetyltransferase: phbA (K32_39710).
2-Methylprop-2-enoyl-CoA => (S)-3-Hydroxyisobutyryl-CoA. 2-Methylprop-2-enoyl-CoA + H2O <=> (S)-3-Hydroxyisobutyryl-CoA (R04224, EC 4.2.1.17). Catalysed by enoyl-CoA hydratase: fadB.
(S)-Methylmalonate semialdehyde => Methylmalonate. (S)-Methylmalonate semialdehyde + NAD+ + H2O <=> Methylmalonate + NADH + H+ (R03869, EC 1.2.1.3). Catalysed by aldehyde dehydrogenase (NAD+): K32_25920, K32_46860, K32_49810.
3-Methylcrotonyl-CoA <=> 3-Hydroxyisovaleryl-CoA. 3-Hydroxyisovaleryl-CoA <=> 3-Methylcrotonyl-CoA + H2O (R04137, EC 4.2.1.17). Catalysed by enoyl-CoA hydratase: fadB.
Acetoacetate => Acetoacetyl-CoA. ATP + Acetoacetate + CoA <=> AMP + Diphosphate + Acetoacetyl-CoA (R01357, EC 6.2.1.16). Catalysed by acetoacetyl-CoA synthetase: K32_04600.
L-Valine <=> 3-Methyl-2-oxobutanoic acid. L-Valine + 2-Oxoglutarate <=> 3-Methyl-2-oxobutanoic acid + L-Glutamate (R01214, EC 2.6.1.42). Catalysed by branched-chain amino acid aminotransferase: K32_32650.
2-Methyl-3-oxopropanoate => Propanoyl-CoA. 2-Methyl-3-oxopropanoate + CoA + NAD+ <=> Propanoyl-CoA + CO2 + NADH + H+ (R00922, EC 1.2.1.27). Catalysed by malonate-semialdehyde dehydrogenase (acetylating) / methylmalonate-semialdehyde dehydrogenase: bauC (K32_02350).
L-Isoleucine <=> (S)-3-Methyl-2-oxopentanoic acid. L-Isoleucine + 2-Oxoglutarate <=> (S)-3-Methyl-2-oxopentanoic acid + L-Glutamate (R02199, EC 2.6.1.42). Catalysed by branched-chain amino acid aminotransferase: K32_32650.
L-3-Aminoisobutanoate <=> (S)-Methylmalonate semialdehyde. L-Alanine + (S)-Methylmalonate semialdehyde <=> Pyruvate + L-3-Aminoisobutanoate (R04187, EC 2.6.1.18). Catalysed by beta-alanine--pyruvate transaminase: K32_02340.

The pathway described above: Valine, leucine and isoleucine degradation - Kaistia sp. 32K
KEGG pathway kai00280
Class: Metabolism > Amino acid metabolism

[Modules complete in this genome]
Propanoyl-CoA metabolism, propanoyl-CoA => succinyl-CoA (M00741)
